Peptidoglycan biosynthesis in Hymenobacter metallicola

Class: Cell wall biogenesis. Proteins placed by automatic annotation (unreviewed entries).

Member: D-alanine--D-alanine ligase (EC 6.3.2.4). Genes: ddl (E5K02_07985, A0A4Z0QH82)
  2 D-alanine + ATP = D-alanyl-D-alanine + ADP + phosphate + H(+) [RHEA:11224]
Member: UDP-N-acetylmuramate dehydrogenase (EC 1.3.1.98). Genes: murB (E5K02_02265, A0A4Z0QGZ9)
  UDP-N-acetyl-alpha-D-muramate + NADP(+) = UDP-N-acetyl-3-O-(1-carboxyvinyl)-alpha-D-glucosamine + NADPH + H(+) [RHEA:12248]
Member: glutamate racemase (EC 5.1.1.3). Genes: murI (E5K02_00910, A0A4Z0QF34)
  L-glutamate = D-glutamate [RHEA:12813]
Member: UDP-N-acetylmuramoyl-L-alanine--D-glutamate ligase (EC 6.3.2.9). Genes: murD (E5K02_08630, A0A4Z0QJP4)
  UDP-N-acetyl-alpha-D-muramoyl-L-alanine + D-glutamate + ATP = UDP-N-acetyl-alpha-D-muramoyl-L-alanyl-D-glutamate + ADP + phosphate + H(+) [RHEA:16429]
Member: UDP-N-acetylglucosamine 1-carboxyvinyltransferase (EC 2.5.1.7). Genes: murA (E5K02_05810, A0A4Z0QG28)
  phosphoenolpyruvate + UDP-N-acetyl-alpha-D-glucosamine = UDP-N-acetyl-3-O-(1-carboxyvinyl)-alpha-D-glucosamine + phosphate [RHEA:18681]
Member: UDP-N-acetylmuramate--L-alanine ligase (EC 6.3.2.8). Genes: murC (E5K02_08615, A0A4Z0QKE4)
  UDP-N-acetyl-alpha-D-muramate + L-alanine + ATP = UDP-N-acetyl-alpha-D-muramoyl-L-alanine + ADP + phosphate + H(+) [RHEA:23372]
Member: UDP-N-acetylmuramoyl-L-alanyl-D-glutamate--2,6-diaminopimelate ligase (EC 6.3.2.13). Genes: murE (E5K02_08640, A0A4Z0QIG5)
  UDP-N-acetyl-alpha-D-muramoyl-L-alanyl-D-glutamate + meso-2,6-diaminopimelate + ATP = UDP-N-acetyl-alpha-D-muramoyl-L-alanyl-gamma-D-glutamyl-meso-2,6-diaminopimelate + ADP + phosphate + H(+) [RHEA:23676]
Member: peptidoglycan glycosyltransferase (EC 2.4.99.28). Genes: mtgA (E5K02_04290, A0A4Z0QHG2)
  [GlcNAc-(1->4)-Mur2Ac(oyl-L-Ala-gamma-D-Glu-L-Lys-D-Ala-D-Ala)](n)-di-trans,octa-cis-undecaprenyl diphosphate + beta-D-GlcNAc-(1->4)-Mur2Ac(oyl-L-Ala-gamma-D-Glu-L-Lys-D-Ala-D-Ala)-di-trans,octa-cis-undecaprenyl diphosphate = [GlcNAc-(1->4)-Mur2Ac(oyl-L-Ala-gamma-D-Glu-L-Lys-D-Ala-D-Ala)](n+1)-di-trans,octa-cis-undecaprenyl diphosphate + di-trans,octa-cis-undecaprenyl diphosphate + H(+) [RHEA:23708]
Member: UDP-N-acetylmuramoyl-tripeptide--D-alanyl-D-alanine ligase (EC 6.3.2.10). Genes: murF (E5K02_13230, A0A4Z0QC88)
  D-alanyl-D-alanine + UDP-N-acetyl-alpha-D-muramoyl-L-alanyl-gamma-D-glutamyl-meso-2,6-diaminopimelate + ATP = UDP-N-acetyl-alpha-D-muramoyl-L-alanyl-gamma-D-glutamyl-meso-2,6-diaminopimeloyl-D-alanyl-D-alanine + ADP + phosphate + H(+) [RHEA:28374]
Member: phospho-N-acetylmuramoyl-pentapeptide-transferase (EC 2.7.8.13). Genes: mraY (E5K02_08635, A0A4Z0QIA8)
  UDP-N-acetyl-alpha-D-muramoyl-L-alanyl-gamma-D-glutamyl-meso-2,6-diaminopimeloyl-D-alanyl-D-alanine + di-trans,octa-cis-undecaprenyl phosphate = di-trans,octa-cis-undecaprenyl diphospho-N-acetyl-alpha-D-muramoyl-L-alanyl-D-glutamyl-meso-2,6-diaminopimeloyl-D-alanyl-D-alanine + UMP [RHEA:28386]
Member: undecaprenyldiphospho-muramoylpentapeptide beta-N-acetylglucosaminyltransferase (EC 2.4.1.227). Genes: murG (E5K02_08620, A0A4Z0QLQ8)
  di-trans,octa-cis-undecaprenyl diphospho-N-acetyl-alpha-D-muramoyl-L-alanyl-D-glutamyl-meso-2,6-diaminopimeloyl-D-alanyl-D-alanine + UDP-N-acetyl-alpha-D-glucosamine = di-trans,octa-cis-undecaprenyl diphospho-[N-acetyl-alpha-D-glucosaminyl-(1->4)]-N-acetyl-alpha-D-muramoyl-L-alanyl-D-glutamyl-meso-2,6-diaminopimeloyl-D-alanyl-D-alanine + UDP + H(+) [RHEA:31227]
Other members. Genes: E5K02_20610 (A0A4Z0Q0N3), E5K02_21485 (A0A4Z0Q0W9), E5K02_02665 (A0A4Z0QEA2)
